Target: Ankrd33b
Organism: Mus musculus (translated from human by orthology)
Evidence: text mining, prediction, high-throughput screens or automatic expansion of pathway diagrams; not curated as such by hand
Identifier: Q3U0L2
Protein name: Ankyrin repeat domain-containing protein 33B

Text-mined or predicted regulation:
Transcription factors without a cited paper, each regulates transcription of Ankrd33b: Batf, Bcl11a, Bhlhe22, Pax5, Rela, Stat5a, Terf2, Zhx1 [ReMap, DoRothEA confidence D]; Cebpa, Ctcf, E2f1, Egr1, Esr1, Fos, Foxa1, Foxp1, Gata2, Gata3, Mitf, Prdm14, Runx1, Stat1, Tal1, Tfap2c, Tp53, Vdr, Znf263 [PAZAR, DoRothEA confidence D]; Nfkb1 [ENCODE-proximal, JASPAR, ReMap, DoRothEA confidence C]; Nfkb2, Relb [HOCOMOCO, JASPAR, ReMap, DoRothEA confidence C]